A KEGG organism pathway
Organism: Roseitalea porphyridii (Prokaryotes > Bacteria > Alphaproteobacteria > Roseitalea)
Genes are placed on KEGG's reference pathway by orthology. The organism may not use every step.

Reactions
  Methylphosphonate => alpha-D-Ribose 1-methylphosphonate 5-triphosphate. ATP + Methylphosphonate <=> alpha-D-Ribose 1-methylphosphonate 5-triphosphate + Adenine (R10185, EC 2.7.8.37). Catalysed by alpha-D-ribose 1-methylphosphonate 5-triphosphate synthase subunit PhnL: phnL (E0E05_17280); alpha-D-ribose 1-methylphosphonate 5-triphosphate synthase subunit PhnG: E0E05_17300.
  alpha-D-Ribose 1-methylphosphonate 5-triphosphate => alpha-D-Ribose 1-methylphosphonate 5-phosphate. alpha-D-Ribose 1-methylphosphonate 5-triphosphate + H2O <=> alpha-D-Ribose 1-methylphosphonate 5-phosphate + Diphosphate (R10186, EC 3.6.1.63). Catalysed by alpha-D-ribose 1-methylphosphonate 5-triphosphate diphosphatase: E0E05_15190.
  alpha-D-Ribose 1-methylphosphonate 5-phosphate => Methane + alpha-D-Ribose 1,2-cyclic phosphate 5-phosphate. alpha-D-Ribose 1-methylphosphonate 5-phosphate + S-Adenosyl-L-methionine + Reduced acceptor <=> alpha-D-Ribose 1,2-cyclic phosphate 5-phosphate + Methane + L-Methionine + 5'-Deoxyadenosine + Acceptor (R10204, EC 4.7.1.1). Catalysed by alpha-D-ribose 1-methylphosphonate 5-phosphate C-P lyase: E0E05_17290.
  alpha-D-Ribose 1,2-cyclic phosphate 5-phosphate => D-Ribose 1,5-bisphosphate. alpha-D-Ribose 1,2-cyclic phosphate 5-phosphate + H2O <=> D-Ribose 1,5-bisphosphate (R10205, EC 3.1.4.55). Catalysed by phosphoribosyl 1,2-cyclic phosphate phosphodiesterase: E0E05_08975.

This pathway is Phosphonate and phosphinate metabolism - Roseitalea porphyridii.
KEGG pathway rpod00440
Class: Metabolism > Metabolism of other amino acids

Natural products containing carbon-phosphorous bonds, so-called C-P compounds, are derivatives of phosphonate and phosphinate with substitution of alkyl group for hydrogen of phosphorus-hydrogen bonds. C-P compounds have been found in many organisms, but only protists and bacteria, mostly Actinobacteria, have biosynthetic capacity. A common reaction in the biosynthetic pathway is C-P bond forming reaction from phosphoenolpyruvate (PEP) to phosphonopyruvate (PnPy) catalyzed by PEP phosphomutase. 2-Aminoethylphosphonate (AEP) is the most abundant C-P compound in the natural world. AEP derivatives include phosphonoprotein, phosphonoglycan, and phosphonolipid. Other known C-P compounds are bioactive substances used in medicine (antibiotics) and agriculture (herbicide) such as fosfomycin, FR-33289, rhizocticin, and bialaphos.
